# Lipid metabolism > sphingolipid biosynthesis > serine C-palmitoyltransferase regulator (ORM)

Organism: Brassica oleracea
Source: MapMan bin assignment (PLAZA 5.0)

Genes assigned to this bin (4):
BolC6t37219H, BolC8t52873H, BolC9t54648H, BolC5t28857H

Identifier: 5.4.2
Parent bin: Lipid metabolism > sphingolipid biosynthesis
